MapMan bin: Cell division > meiotic recombination > meiotic crossover > class I interference-sensitive crossover pathway > accessory protein (BVF1)
Species: Marchantia polymorpha
Database: MapMan bin assignment (MapMan store resource 538)
Identifier: 13.3.5.1.9
Parent bin: Cell division > meiotic recombination > meiotic crossover > class I interference-sensitive crossover pathway

Genes assigned to this bin (1):
- mapoly0002s0121
